RNA biosynthesis > RNA polymerase II-dependent transcription > transcription co-activation > MEDIATOR complex > head module > component MED28
Triticum dicoccoides, MapMan bin assignment (PLAZA 5.0)

Identifier: 15.3.4.4.1.9
Parent bin: RNA biosynthesis > RNA polymerase II-dependent transcription > transcription co-activation > MEDIATOR complex > head module

Genes assigned to this bin (2):
- TRIDC1AG016850
- TRIDC1BG018070
